MapMan bin: Lipid metabolism > lipid degradation > fatty acid degradation > glyoxylate cycle > citrate synthase
Species: Avicennia marina
Database: MapMan bin assignment (PLAZA 5.0)
Identifier: 5.7.3.6.1
Parent bin: Lipid metabolism > lipid degradation > fatty acid degradation > glyoxylate cycle

Genes assigned to this bin (2):
- MSTRG.14300
- MSTRG.6769
